Glycerolipid metabolism - Buttiauxella sp. 3AFRM03
KEGG pathway buf00561
Organism: Buttiauxella sp. 3AFRM03 (Prokaryotes > Bacteria > Enterobacteria > Buttiauxella)
Projected from a reference pathway through KEGG orthologs, so not all of it need apply to this organism.
Class: Metabolism > Lipid metabolism

Reactions:
- sn-Glycerol 3-phosphate => 1-Acyl-sn-glycerol 3-phosphate. sn-Glycerol 3-phosphate + Acyl-CoA <=> 1-Acyl-sn-glycerol 3-phosphate + CoA (R00851, EC 2.3.1.15). Catalysed by glycerol-3-phosphate O-acyltransferase: plsB (D8682_14035).
- 1-Acyl-sn-glycerol 3-phosphate => Phosphatidate. Phosphatidate + CoA <=> 1-Acyl-sn-glycerol 3-phosphate + Acyl-CoA (R02241, EC 2.3.1.51). Catalysed by 1-acyl-sn-glycerol-3-phosphate acyltransferase: D8682_11945.
- Glycerol => sn-Glycerol 3-phosphate. ATP + Glycerol <=> ADP + sn-Glycerol 3-phosphate (R00847, EC 2.7.1.30). Catalysed by glycerol kinase: D8682_02210, glpK (D8682_15005).
- Acyl phosphate + sn-Glycerol 3-phosphate => 1-Acyl-sn-glycerol 3-phosphate. Acyl phosphate + sn-Glycerol 3-phosphate <=> 1-Acyl-sn-glycerol 3-phosphate + Orthophosphate (R12241, EC 2.3.1.275). Catalysed by acyl phosphate:glycerol-3-phosphate acyltransferase: plsY (D8682_12130).
- 1,2-Diacyl-sn-glycerol => Phosphatidate. ATP + 1,2-Diacyl-sn-glycerol <=> ADP + Phosphatidate (R02240, EC 2.7.1.107). Catalysed by diacylglycerol kinase (ATP): D8682_14030.
- Digalactosyl-diacylglycerol => 1,2-Diacyl-3-beta-D-galactosyl-sn-glycerol. Digalactosyl-diacylglycerol + H2O <=> 1,2-Diacyl-3-beta-D-galactosyl-sn-glycerol + D-Galactose (R04470, EC 3.2.1.22). Catalysed by alpha-galactosidase: D8682_21395, D8682_21405.
- Glycerol <=> Glycerone. Glycerol + NAD+ <=> Glycerone + NADH + H+ (R01034, EC 1.1.1.6). Catalysed by glycerol dehydrogenase: D8682_14925.
- Glycerone => Glycerone phosphate. ATP + Glycerone <=> ADP + Glycerone phosphate (R01011, EC 2.7.1.29). Catalysed by glycerone kinase: dhaK (D8682_18430).
- Glycerone => Glycerone phosphate. Phosphoenolpyruvate + Glycerone <=> Pyruvate + Glycerone phosphate (R01012, EC 2.7.1.121). Catalysed by phosphoenolpyruvate---glycerone phosphotransferase subunit DhaK: dhaK (D8682_25795); phosphoenolpyruvate---glycerone phosphotransferase subunit DhaL: D8682_25790.
- D-Glycerate => 2-Phospho-D-glycerate. D-Glycerate + ATP <=> 2-Phospho-D-glycerate + ADP (R08572, EC 2.7.1.165). Catalysed by glycerate 2-kinase: garK (D8682_12715).
- Glycerol <=> D-Glyceraldehyde. Glycerol + NADP+ <=> D-Glyceraldehyde + NADPH + H+ (R01041, EC 1.1.1.2). Catalysed by alcohol dehydrogenase (NADP+): D8682_09655.
- Glycerol => 3-Hydroxypropanal. Glycerol <=> 3-Hydroxypropanal + H2O (R01047, EC 4.2.1.30). Catalysed by glycerol dehydratase large subunit: pduC (D8682_25830); glycerol dehydratase medium subunit: pduD (D8682_25835); glycerol dehydratase small subunit: pduE (D8682_25840).
- 3-Hydroxypropanal => Propane-1,3-diol. Propane-1,3-diol + NAD+ <=> 3-Hydroxypropanal + NADH + H+ (R03119, EC 1.1.1.202). Catalysed by 1,3-propanediol dehydrogenase: D8682_25820.
- Acyl-[acyl-carrier protein] => Acyl phosphate. Acyl-[acyl-carrier protein] + Orthophosphate <=> Acyl phosphate + Acyl-carrier protein (R12240, EC 2.3.1.274). Catalysed by phosphate acyltransferase: plsX (D8682_06570).
